# O-Antigen repeat unit biosynthesis - Hydrogenibacillus sp. N12
KEGG pathway hyi00542
Organism: Hydrogenibacillus sp. N12 (Prokaryotes > Bacteria > Bacilli > Hydrogenibacillus)
Genes are placed on KEGG's reference pathway by orthology. The organism may not use every step.
Class: Metabolism > Glycan biosynthesis and metabolism

Genes
K2M58_11780: undecaprenyl/decaprenyl-phosphate alpha-N-acetylglucosaminyl 1-phosphate transferase [K02851; EC 2.7.8.33, 2.7.8.35]
